# Phenylalanine, tyrosine and tryptophan biosynthesis - Grimontia hollisae
KEGG pathway gho00400
Organism: Grimontia hollisae (Prokaryotes > Bacteria > other Gammaproteobacteria > Grimontia)
Genes are placed on KEGG's reference pathway by orthology. The organism may not use every step.
Class: Metabolism > Amino acid metabolism

[Shikimate pathway, phosphoenolpyruvate + erythrose-4P => chorismate (module M00022, complete in this genome)]
(1) Phosphoenolpyruvate + D-Erythrose 4-phosphate => 2-Dehydro-3-deoxy-D-arabino-heptonate 7-phosphate. Phosphoenolpyruvate + D-Erythrose 4-phosphate + H2O <=> 2-Dehydro-3-deoxy-D-arabino-heptonate 7-phosphate + Orthophosphate (R01826, EC 2.5.1.54). Catalysed by 3-deoxy-7-phosphoheptulonate synthase: AL542_01695, AL542_17070, AL542_06565.
(2) 2-Dehydro-3-deoxy-D-arabino-heptonate 7-phosphate => 3-Dehydroquinate. 2-Dehydro-3-deoxy-D-arabino-heptonate 7-phosphate <=> 3-Dehydroquinate + Orthophosphate (R03083, EC 4.2.3.4). Catalysed by 3-dehydroquinate synthase: AL542_08370.
(3) 3-Dehydroquinate <=> 3-Dehydroshikimate. 3-Dehydroquinate <=> 3-Dehydroshikimate + H2O (R03084, EC 4.2.1.10). Catalysed by 3-dehydroquinate dehydratase II: aroQ (AL542_10890).
(4) 3-Dehydroshikimate <=> Shikimate. Shikimate + NADP+ <=> 3-Dehydroshikimate + NADPH + H+ (R02413, EC 1.1.1.25). Catalysed by shikimate dehydrogenase: AL542_09895.
(5) Shikimate => Shikimate 3-phosphate. ATP + Shikimate <=> ADP + Shikimate 3-phosphate (R02412, EC 2.7.1.71). Catalysed by shikimate kinase: AL542_08375.
(6) Shikimate 3-phosphate <=> 5-O-(1-Carboxyvinyl)-3-phosphoshikimate. Phosphoenolpyruvate + Shikimate 3-phosphate <=> Orthophosphate + 5-O-(1-Carboxyvinyl)-3-phosphoshikimate (R03460, EC 2.5.1.19). Catalysed by 3-phosphoshikimate 1-carboxyvinyltransferase: aroA (AL542_14745).
(7) 5-O-(1-Carboxyvinyl)-3-phosphoshikimate => Chorismate. 5-O-(1-Carboxyvinyl)-3-phosphoshikimate <=> Chorismate + Orthophosphate (R01714, EC 4.2.3.5). Catalysed by chorismate synthase: AL542_05170.

[Tryptophan biosynthesis, chorismate => tryptophan (module M00023, complete in this genome)]
(1) Chorismate => Anthranilate. Chorismate + Ammonia <=> Anthranilate + Pyruvate + H2O (R00985, EC 4.1.3.27). Catalysed by anthranilate synthase component I: AL542_03740; anthranilate synthase component II: AL542_03745. Alternatively: Chorismate + L-Glutamine <=> Anthranilate + Pyruvate + L-Glutamate (R00986, EC 4.1.3.27). Catalysed by anthranilate synthase component I: AL542_03740; anthranilate synthase component II: AL542_03745.
(2) Anthranilate <=> N-(5-Phospho-D-ribosyl)anthranilate. N-(5-Phospho-D-ribosyl)anthranilate + Diphosphate <=> Anthranilate + 5-Phospho-alpha-D-ribose 1-diphosphate (R01073, EC 2.4.2.18). Catalysed by anthranilate phosphoribosyltransferase: trpD (AL542_03750).
(3) N-(5-Phospho-D-ribosyl)anthranilate <=> 1-(2-Carboxyphenylamino)-1-deoxy-D-ribulose 5-phosphate (R03509, EC 5.3.1.24). Catalysed by indole-3-glycerol phosphate synthase / phosphoribosylanthranilate isomerase: AL542_03755.
(4) 1-(2-Carboxyphenylamino)-1-deoxy-D-ribulose 5-phosphate <=> Indoleglycerol phosphate. 1-(2-Carboxyphenylamino)-1-deoxy-D-ribulose 5-phosphate <=> Indoleglycerol phosphate + CO2 + H2O (R03508, EC 4.1.1.48). Catalysed by indole-3-glycerol phosphate synthase / phosphoribosylanthranilate isomerase: AL542_03755.
(5) Indoleglycerol phosphate <=> L-Tryptophan. L-Serine + Indoleglycerol phosphate <=> L-Tryptophan + D-Glyceraldehyde 3-phosphate + H2O (R02722, EC 4.2.1.20). Catalysed by tryptophan synthase alpha chain: AL542_03765; tryptophan synthase beta chain: trpB (AL542_03760), trpB (AL542_15240).

[Phenylalanine biosynthesis, chorismate => phenylpyruvate => phenylalanine (module M00024, complete in this genome)]
(1) Chorismate <=> Prephenate (R01715, EC 5.4.99.5). Catalysed by chorismate mutase / prephenate dehydratase: pheA (AL542_06555); chorismate mutase / prephenate dehydrogenase: tyrA (AL542_06560).
(2) Prephenate => Phenylpyruvate. Prephenate <=> Phenylpyruvate + H2O + CO2 (R01373, EC 4.2.1.51). Catalysed by chorismate mutase / prephenate dehydratase: pheA.
(3) Phenylpyruvate <=> L-Phenylalanine. L-Phenylalanine + 2-Oxoglutarate <=> Phenylpyruvate + L-Glutamate (R00694, EC 2.6.1.1, 2.6.1.57, 2.6.1.9). Catalysed by aspartate aminotransferase: AL542_01455; histidinol-phosphate aminotransferase: AL542_04165; aromatic-amino-acid transaminase: AL542_17950.

[Tyrosine biosynthesis, chorismate => HPP => tyrosine (module M00025, complete in this genome)]
(1) Chorismate <=> Prephenate. Reaction R01715 (pheA, tyrA), as in step 1 of module M00024.
(2) Prephenate <=> 3-(4-Hydroxyphenyl)pyruvate. Prephenate + NAD+ <=> 3-(4-Hydroxyphenyl)pyruvate + CO2 + NADH + H+ (R01728, EC 1.3.1.12). Catalysed by chorismate mutase / prephenate dehydrogenase: tyrA.
(3) 3-(4-Hydroxyphenyl)pyruvate <=> L-Tyrosine. L-Tyrosine + 2-Oxoglutarate <=> 3-(4-Hydroxyphenyl)pyruvate + L-Glutamate (R00734, EC 2.6.1.1, 2.6.1.57, 2.6.1.9). Catalysed by aspartate aminotransferase: AL542_01455; histidinol-phosphate aminotransferase: AL542_04165; aromatic-amino-acid transaminase: AL542_17950.

[Further reactions]
Prephenate => L-Arogenate. Oxaloacetate + L-Arogenate <=> L-Aspartate + Prephenate (R01731, EC 2.6.1.57). Catalysed by aromatic-amino-acid transaminase: AL542_17950.
L-Arogenate => L-Phenylalanine. L-Arogenate <=> L-Phenylalanine + H2O + CO2 (R00691, EC 4.2.1.51). Catalysed by chorismate mutase / prephenate dehydratase: pheA.
Indoleglycerol phosphate <=> Indole. Indoleglycerol phosphate <=> Indole + D-Glyceraldehyde 3-phosphate (R02340, EC 4.2.1.20). Catalysed by tryptophan synthase alpha chain: AL542_03765; tryptophan synthase beta chain: trpB.
Indole => L-Tryptophan. L-Serine + Indole <=> L-Tryptophan + H2O (R00674, EC 4.2.1.20). Catalysed by tryptophan synthase alpha chain: AL542_03765; tryptophan synthase beta chain: trpB.
L-Phenylalanine => L-Tyrosine. Tetrahydrobiopterin + L-Phenylalanine + Oxygen <=> Dihydrobiopterin + L-Tyrosine + H2O (R01795, EC 1.14.16.1). Catalysed by phenylalanine-4-hydroxylase: AL542_01530.

[Modules complete in this genome]
Shikimate pathway, phosphoenolpyruvate + erythrose-4P => chorismate (M00022)
Tryptophan biosynthesis, chorismate => tryptophan (M00023)
Phenylalanine biosynthesis, chorismate => phenylpyruvate => phenylalanine (M00024)
Tyrosine biosynthesis, chorismate => HPP => tyrosine (M00025)
